A KEGG organism pathway
Organism: Providencia huaxiensis (Prokaryotes > Bacteria > Enterobacteria > Providencia)
Projected from a reference pathway through KEGG orthologs, so not all of it need apply to this organism.

Reaction sequence 1:
1. Phosphatidate => CDP-diacylglycerol. CTP + Phosphatidate <=> Diphosphate + CDP-diacylglycerol (R01799, EC 2.7.7.41). Catalysed by phosphatidate cytidylyltransferase: CYG50_17000, cdsA (CYG50_20785).
2. CDP-diacylglycerol => Phosphatidylserine. CDP-diacylglycerol + L-Serine <=> CMP + Phosphatidylserine (R01800, EC 2.7.8.8). Catalysed by CDP-diacylglycerol---serine O-phosphatidyltransferase: pssA (CYG50_10710).
3. Phosphatidylserine => Phosphatidylethanolamine. Phosphatidylserine <=> Phosphatidylethanolamine + CO2 (R02055, EC 4.1.1.65). Catalysed by phosphatidylserine decarboxylase: psd (CYG50_17870).

Further reactions:
  1,2-Diacyl-sn-glycerol => Phosphatidate. ATP + 1,2-Diacyl-sn-glycerol <=> ADP + Phosphatidate (R02240, EC 2.7.1.107). Catalysed by diacylglycerol kinase (ATP): CYG50_13930.
  Phosphatidylcholine => 1-Acyl-sn-glycero-3-phosphocholine. Phosphatidylcholine + H2O <=> 1-Acyl-sn-glycero-3-phosphocholine + Fatty acid (R01315, EC 3.1.1.4). Catalysed by phospholipase A1/A2: pldA (CYG50_17835).
  Phosphatidylcholine => 2-Acyl-sn-glycero-3-phosphocholine. Phosphatidylcholine + H2O <=> 2-Acyl-sn-glycero-3-phosphocholine + Fatty acid (R01316, EC 3.1.1.32). Catalysed by phospholipase A1/A2: pldA.
  sn-Glycero-3-phosphocholine => sn-Glycerol 3-phosphate + Choline. sn-Glycero-3-phosphocholine + H2O <=> Choline + sn-Glycerol 3-phosphate (R01030, EC 3.1.4.46). Catalysed by glycerophosphoryl diester phosphodiesterase: glpQ (CYG50_19485).
  sn-Glycerol 3-phosphate <=> Glycerone phosphate. sn-Glycerol 3-phosphate + NAD+ <=> Glycerone phosphate + NADH + H+ (R00842, EC 1.1.1.94). Catalysed by glycerol-3-phosphate dehydrogenase (NAD(P)+): gpsA (CYG50_16570).
  1-Acyl-sn-glycerol 3-phosphate => Phosphatidate. Phosphatidate + CoA <=> 1-Acyl-sn-glycerol 3-phosphate + Acyl-CoA (R02241, EC 2.3.1.51). Catalysed by 1-acyl-sn-glycerol-3-phosphate acyltransferase: CYG50_20485.
  sn-Glycerol 3-phosphate <=> Glycerone phosphate. sn-Glycerol 3-phosphate + NADP+ <=> Glycerone phosphate + NADPH + H+ (R00844, EC 1.1.1.94). Catalysed by glycerol-3-phosphate dehydrogenase (NAD(P)+): gpsA.
  sn-Glycerol 3-phosphate <=> Glycerone phosphate. sn-Glycerol 3-phosphate + FAD <=> Glycerone phosphate + FADH2 (R00848, EC 1.1.5.3). Catalysed by glycerol-3-phosphate dehydrogenase: CYG50_14970, glpA (CYG50_19495), CYG50_21555; glycerol-3-phosphate dehydrogenase subunit B: glpB (CYG50_19500); glycerol-3-phosphate dehydrogenase subunit C: glpC (CYG50_19505).
  sn-Glycerol 3-phosphate => 1-Acyl-sn-glycerol 3-phosphate. sn-Glycerol 3-phosphate + Acyl-CoA <=> 1-Acyl-sn-glycerol 3-phosphate + CoA (R00851, EC 2.3.1.15). Catalysed by glycerol-3-phosphate O-acyltransferase: plsB (CYG50_13935).
  sn-Glycerol 3-phosphate => 1-Acyl-sn-glycerol 3-phosphate. Acyl phosphate + sn-Glycerol 3-phosphate <=> 1-Acyl-sn-glycerol 3-phosphate + Orthophosphate (R12241, EC 2.3.1.275). Catalysed by acyl phosphate:glycerol-3-phosphate acyltransferase: plsY (CYG50_20385).
  Phosphatidylserine => 2-Acyl-sn-glycero-3-phosphoserine. Phosphatidylserine + H2O <=> 2-Acyl-sn-glycero-3-phosphoserine + Fatty acid (R04034, EC 3.1.1.32). Catalysed by phospholipase A1/A2: pldA.
  Phosphatidylethanolamine => 1-Acyl-sn-glycero-3-phosphoethanolamine. Phosphatidylethanolamine + H2O <=> 1-Acyl-sn-glycero-3-phosphoethanolamine + Fatty acid (R02053, EC 3.1.1.4). Catalysed by phospholipase A1/A2: pldA.
  sn-Glycero-3-phosphoethanolamine => Ethanolamine + sn-Glycerol 3-phosphate. sn-Glycero-3-phosphoethanolamine + H2O <=> Ethanolamine + sn-Glycerol 3-phosphate (R01470, EC 3.1.4.46). Catalysed by glycerophosphoryl diester phosphodiesterase: glpQ.
  Phosphatidylethanolamine => 2-Acyl-sn-glycero-3-phosphoethanolamine. Phosphatidylethanolamine + H2O <=> 2-Acyl-sn-glycero-3-phosphoethanolamine + Fatty acid (R02054, EC 3.1.1.32). Catalysed by phospholipase A1/A2: pldA.
  2-Acyl-sn-glycero-3-phosphoethanolamine => Phosphatidylethanolamine. Acyl-[acyl-carrier protein] + 2-Acyl-sn-glycero-3-phosphoethanolamine <=> Acyl-carrier protein + Phosphatidylethanolamine (R04864, EC 2.3.1.40). Catalysed by acyl-[acyl-carrier-protein]-phospholipid O-acyltransferase / long-chain-fatty-acid--[acyl-carrier-protein] ligase: CYG50_10905.
  CDP-diacylglycerol => Phosphatidate. CDP-diacylglycerol + H2O <=> CMP + Phosphatidate (R01797, EC 3.6.1.26). Catalysed by CDP-diacylglycerol pyrophosphatase: CYG50_17995.
  CDP-diacylglycerol => Phosphatidylglycerophosphate. CDP-diacylglycerol + sn-Glycerol 3-phosphate <=> CMP + Phosphatidylglycerophosphate (R01801, EC 2.7.8.5). Catalysed by CDP-diacylglycerol---glycerol-3-phosphate 3-phosphatidyltransferase: pgsA (CYG50_08230).
  Phosphatidylglycerophosphate => Phosphatidylglycerol. Phosphatidylglycerophosphate + H2O <=> Phosphatidylglycerol + Orthophosphate (R02029, EC 3.1.3.27). Catalysed by phosphatidylglycerophosphatase A: pgpA (CYG50_12035); phosphatidylglycerophosphatase B: CYG50_04950.
  Phosphatidylglycerol => Cardiolipin. 2 Phosphatidylglycerol <=> Cardiolipin + Glycerol (R07390, EC 2.7.8.-). Catalysed by cardiolipin synthase A/B: cls (CYG50_04790).

Other genes on the map:
  pldB (CYG50_17845): lysophospholipase L2 [K01048; EC 3.1.1.5]

The pathway described above: Glycerophospholipid metabolism - Providencia huaxiensis
KEGG pathway prq00564
Class: Metabolism > Lipid metabolism

Modules complete in this genome:
  Phosphatidylethanolamine (PE) biosynthesis, PA => PS => PE (M00093)
